EMBL GEMs Thermoleophilum album ATCC 35263: Phosphate and sulfur
Organism: Thermoleophilum album ATCC 35263
3 reactions and 1 gene.
The model file names no subsystems; reactions are grouped by the subsystem or pathway that their identifiers have in BiGG, VMH, KEGG or MetaCyc, so a group may be only a fragment of its pathway.

1. FmnRD dependent monooxygenase  methanesulfonate
   Methanesulfonate + O2 + Flavin mononucleotide reduced -> Formaldehyde + FMN + H+ + H2O + Sulfite  (cytosol)
   Genes: WP_093119003.1

2. FMN dependent monooxygenase  hexanesulfonate
   O2 + Flavin mononucleotide reduced + Hexanesulfonate -> FMN + H+ + H2O + Sulfite + Hexanal  (cytosol)
   Genes: WP_093119003.1

3. FMN dependent monooxygenase  taurine
   O2 + Taurine + Flavin mononucleotide reduced -> FMN + H+ + H2O + Sulfite + Aminoacetaldehyde  (cytosol)
   Genes: WP_093119003.1